Polypeptide chain elongation in Thermocatellispora tengchongensis

Class: Protein biosynthesis. Proteins placed by automatic annotation (unreviewed entries).

Other members. Genes: efp (HNP84_001406, A0A840P185)
